Cholesterol metabolism in Fundulus heteroclitus

Class: Steroid metabolism. Proteins placed by automatic annotation (unreviewed entries).

Member: glucosylceramidase (EC 3.2.1.45); galactosylceramidase (EC 3.2.1.46). Genes: ENSFHEG00000021460.1 (A0A3Q2Q153)
  a beta-D-glucosyl-(1<->1')-N-acylsphing-4-enine + H2O = an N-acylsphing-4-enine + D-glucose [RHEA:13269]
  a beta-D-galactosyl-(1<->1')-N-acylsphing-4-enine + H2O = D-galactose + an N-acylsphing-4-enine [RHEA:14297]
  1-(beta-D-galactosyl)-N-dodecanoylsphing-4-enine + cholesterol = cholesteryl 3-beta-D-galactoside + N-dodecanoylsphing-4-enine [RHEA:70255]
  beta-D-glucosyl-N-(9Z-octadecenoyl)-sphing-4E-enine + cholesterol = N-(9Z-octadecenoyl)-sphing-4-enine + cholesteryl 3-beta-D-glucoside [RHEA:58324]
  a beta-D-galactosyl-(1<->1')-N-acylsphing-4-enine + cholesterol = cholesteryl 3-beta-D-galactoside + an N-acylsphing-4-enine [RHEA:70235]
  a beta-D-glucosyl-(1<->1')-N-acylsphing-4-enine + cholesterol = cholesteryl 3-beta-D-glucoside + an N-acylsphing-4-enine [RHEA:58264]
  cholesteryl 3-beta-D-glucoside + H2O = cholesterol + D-glucose [RHEA:11956]
  beta-D-glucosyl-N-octanoylsphing-4E-enine + cholesterol = N-octanoylsphing-4-enine + cholesteryl 3-beta-D-glucoside [RHEA:70303]
  beta-D-glucosyl-(1<->1')-N-(15Z-tetracosenoyl)-sphing-4-enine + cholesterol = N-(15Z-tetracosenoyl)-sphing-4-enine + cholesteryl 3-beta-D-glucoside [RHEA:70315]
  a beta-D-xylosyl-(1<->1')-N-acylsphing-4-enine + cholesterol = cholesteryl 3-beta-D-xyloside + an N-acylsphing-4-enine [RHEA:70239]
  beta-D-glucosyl-N-dodecanoylsphing-4-enine + cholesterol = N-dodecanoylsphing-4-enine + cholesteryl 3-beta-D-glucoside [RHEA:70307]
  beta-D-glucosyl-(1<->1)-N-octadecanoylsphing-4-enine + cholesterol = cholesteryl 3-beta-D-glucoside + N-octadecanoylsphing-4-enine [RHEA:70311]
  beta-D-xylosyl-(1<->1')-N-(9Z-octadecenoyl)-sphing-4-enine + cholesterol = cholesteryl 3-beta-D-xyloside + N-(9Z-octadecenoyl)-sphing-4-enine [RHEA:70251]
Member. Genes: ENSFHEG00000009628.1 (A0A3Q2P844), ENSFHEG00000012612.1 (A0A3Q2PE80)
  cholesterol(in) = cholesterol(out) [RHEA:39747]
Member: adrenodoxin-NADP(+) reductase (EC 1.18.1.6). Genes: ENSFHEG00000017447.1 (A0A3Q2PQ63)
  2 reduced [adrenodoxin] + NADP(+) + H(+) = 2 oxidized [adrenodoxin] + NADPH [RHEA:42312]
Member: galactosylceramidase (EC 3.2.1.46); glucosylceramidase (EC 3.2.1.45). Genes: ENSFHEG00000021460.1 (A0A3Q2PZJ7)
  a beta-D-glucosyl-(1<->1')-N-acylsphing-4-enine + cholesterol = cholesteryl 3-beta-D-glucoside + an N-acylsphing-4-enine [RHEA:58264]
  a beta-D-galactosyl-(1<->1')-N-acylsphing-4-enine + H2O = D-galactose + an N-acylsphing-4-enine [RHEA:14297]
  cholesteryl 3-beta-D-glucoside + H2O = cholesterol + D-glucose [RHEA:11956]
  a beta-D-glucosyl-(1<->1')-N-acylsphing-4-enine + H2O = an N-acylsphing-4-enine + D-glucose [RHEA:13269]
  beta-D-glucosyl-N-(9Z-octadecenoyl)-sphing-4E-enine + cholesterol = N-(9Z-octadecenoyl)-sphing-4-enine + cholesteryl 3-beta-D-glucoside [RHEA:58324]
  a beta-D-galactosyl-(1<->1')-N-acylsphing-4-enine + cholesterol = cholesteryl 3-beta-D-galactoside + an N-acylsphing-4-enine [RHEA:70235]
  1-(beta-D-galactosyl)-N-dodecanoylsphing-4-enine + cholesterol = cholesteryl 3-beta-D-galactoside + N-dodecanoylsphing-4-enine [RHEA:70255]
  beta-D-glucosyl-N-dodecanoylsphing-4-enine + cholesterol = N-dodecanoylsphing-4-enine + cholesteryl 3-beta-D-glucoside [RHEA:70307]
  beta-D-glucosyl-(1<->1)-N-octadecanoylsphing-4-enine + cholesterol = cholesteryl 3-beta-D-glucoside + N-octadecanoylsphing-4-enine [RHEA:70311]
  a beta-D-xylosyl-(1<->1')-N-acylsphing-4-enine + cholesterol = cholesteryl 3-beta-D-xyloside + an N-acylsphing-4-enine [RHEA:70239]
  beta-D-xylosyl-(1<->1')-N-(9Z-octadecenoyl)-sphing-4-enine + cholesterol = cholesteryl 3-beta-D-xyloside + N-(9Z-octadecenoyl)-sphing-4-enine [RHEA:70251]
  beta-D-glucosyl-N-octanoylsphing-4E-enine + cholesterol = N-octanoylsphing-4-enine + cholesteryl 3-beta-D-glucoside [RHEA:70303]
  beta-D-glucosyl-(1<->1')-N-(15Z-tetracosenoyl)-sphing-4-enine + cholesterol = N-(15Z-tetracosenoyl)-sphing-4-enine + cholesteryl 3-beta-D-glucoside [RHEA:70315]
Member: galactosylceramidase (EC 3.2.1.46); glucosylceramidase (EC 3.2.1.45). Genes: ENSFHEG00000021460.1 (A0A3Q2UPB2)
  a beta-D-galactosyl-(1<->1')-N-acylsphing-4-enine + cholesterol = cholesteryl 3-beta-D-galactoside + an N-acylsphing-4-enine [RHEA:70235]
  beta-D-glucosyl-N-(9Z-octadecenoyl)-sphing-4E-enine + cholesterol = N-(9Z-octadecenoyl)-sphing-4-enine + cholesteryl 3-beta-D-glucoside [RHEA:58324]
  a beta-D-glucosyl-(1<->1')-N-acylsphing-4-enine + cholesterol = cholesteryl 3-beta-D-glucoside + an N-acylsphing-4-enine [RHEA:58264]
  a beta-D-galactosyl-(1<->1')-N-acylsphing-4-enine + H2O = D-galactose + an N-acylsphing-4-enine [RHEA:14297]
  a beta-D-glucosyl-(1<->1')-N-acylsphing-4-enine + H2O = an N-acylsphing-4-enine + D-glucose [RHEA:13269]
  cholesteryl 3-beta-D-glucoside + H2O = cholesterol + D-glucose [RHEA:11956]
  1-(beta-D-galactosyl)-N-dodecanoylsphing-4-enine + cholesterol = cholesteryl 3-beta-D-galactoside + N-dodecanoylsphing-4-enine [RHEA:70255]
  beta-D-xylosyl-(1<->1')-N-(9Z-octadecenoyl)-sphing-4-enine + cholesterol = cholesteryl 3-beta-D-xyloside + N-(9Z-octadecenoyl)-sphing-4-enine [RHEA:70251]
  beta-D-glucosyl-(1<->1)-N-octadecanoylsphing-4-enine + cholesterol = cholesteryl 3-beta-D-glucoside + N-octadecanoylsphing-4-enine [RHEA:70311]
  a beta-D-xylosyl-(1<->1')-N-acylsphing-4-enine + cholesterol = cholesteryl 3-beta-D-xyloside + an N-acylsphing-4-enine [RHEA:70239]
  beta-D-glucosyl-N-octanoylsphing-4E-enine + cholesterol = N-octanoylsphing-4-enine + cholesteryl 3-beta-D-glucoside [RHEA:70303]
  beta-D-glucosyl-(1<->1')-N-(15Z-tetracosenoyl)-sphing-4-enine + cholesterol = N-(15Z-tetracosenoyl)-sphing-4-enine + cholesteryl 3-beta-D-glucoside [RHEA:70315]
  beta-D-glucosyl-N-dodecanoylsphing-4-enine + cholesterol = N-dodecanoylsphing-4-enine + cholesteryl 3-beta-D-glucoside [RHEA:70307]
Member: glucosylceramidase (EC 3.2.1.45); galactosylceramidase (EC 3.2.1.46). Genes: ENSFHEG00000021460.1 (A0A3Q2PZK6)
  1-(beta-D-galactosyl)-N-dodecanoylsphing-4-enine + cholesterol = cholesteryl 3-beta-D-galactoside + N-dodecanoylsphing-4-enine [RHEA:70255]
  a beta-D-galactosyl-(1<->1')-N-acylsphing-4-enine + cholesterol = cholesteryl 3-beta-D-galactoside + an N-acylsphing-4-enine [RHEA:70235]
  beta-D-glucosyl-N-(9Z-octadecenoyl)-sphing-4E-enine + cholesterol = N-(9Z-octadecenoyl)-sphing-4-enine + cholesteryl 3-beta-D-glucoside [RHEA:58324]
  cholesteryl 3-beta-D-glucoside + H2O = cholesterol + D-glucose [RHEA:11956]
  a beta-D-glucosyl-(1<->1')-N-acylsphing-4-enine + H2O = an N-acylsphing-4-enine + D-glucose [RHEA:13269]
  a beta-D-galactosyl-(1<->1')-N-acylsphing-4-enine + H2O = D-galactose + an N-acylsphing-4-enine [RHEA:14297]
  a beta-D-glucosyl-(1<->1')-N-acylsphing-4-enine + cholesterol = cholesteryl 3-beta-D-glucoside + an N-acylsphing-4-enine [RHEA:58264]
  beta-D-xylosyl-(1<->1')-N-(9Z-octadecenoyl)-sphing-4-enine + cholesterol = cholesteryl 3-beta-D-xyloside + N-(9Z-octadecenoyl)-sphing-4-enine [RHEA:70251]
  beta-D-glucosyl-(1<->1)-N-octadecanoylsphing-4-enine + cholesterol = cholesteryl 3-beta-D-glucoside + N-octadecanoylsphing-4-enine [RHEA:70311]
  beta-D-glucosyl-N-octanoylsphing-4E-enine + cholesterol = N-octanoylsphing-4-enine + cholesteryl 3-beta-D-glucoside [RHEA:70303]
  beta-D-glucosyl-(1<->1')-N-(15Z-tetracosenoyl)-sphing-4-enine + cholesterol = N-(15Z-tetracosenoyl)-sphing-4-enine + cholesteryl 3-beta-D-glucoside [RHEA:70315]
  beta-D-glucosyl-N-dodecanoylsphing-4-enine + cholesterol = N-dodecanoylsphing-4-enine + cholesteryl 3-beta-D-glucoside [RHEA:70307]
  a beta-D-xylosyl-(1<->1')-N-acylsphing-4-enine + cholesterol = cholesteryl 3-beta-D-xyloside + an N-acylsphing-4-enine [RHEA:70239]
